Pathway: Protein export - Mycobacterium paragordonae
KEGG pathway mpag03060
Organism: Mycobacterium paragordonae (Prokaryotes > Bacteria > Actinomycetota > Mycobacterium)
Derived from the reference map by orthology, which does not show that the pathway is active here.
Class: Genetic Information Processing > Folding, sorting and degradation

The protein export is the active transport of proteins from the cytoplasm to the exterior of the cell, or to the periplasmic compartment in Gram-negative bacteria. The sec dependent pathway is the general protein export system that transports newly synthesized proteins into or across the cell membrane. The translocation channel is formed from a conserved trimeric membrane protein complex, called the Sec61/SecY complex. The twin-arginine translocation (Tat) pathway is another protein transport system that transports folded proteins in bacteria, archaea, and chloroplasts. Many Tat systems comprise three functionally different membrane proteins, TatA, TatB, and TatC, but TatA and TatE seem to have overlapping functions, with TatA having by far the more important role.

## Genes
  C0J29_05885: preprotein translocase subunit SecY [K03076]
  C0J29_05320: preprotein translocase subunit SecE [K03073]
  C0J29_12755: preprotein translocase subunit SecG [K03075]
  secD (C0J29_12165): protein translocase subunit SecD [K03072]
  C0J29_12170: protein translocase subunit SecF [K03074]
  C0J29_12160: preprotein translocase subunit YajC [K03210]
  C0J29_30170: membrane protein insertase YidC [K03217]
  C0J29_07280: preprotein translocase subunit SecA [K03070; EC 7.4.2.8]
  secA2 (C0J29_15555): accessory Sec system translocase SecA2 [K03070; EC 7.4.2.8]
  C0J29_10435: signal recognition particle protein [K03106; EC 3.6.5.4]
  ffs (C0J29_28945): signal recognition particle sRNA small type [K01983]
  C0J29_10380: signal recognition particle-docking protein FtsY [K03110]
  C0J29_18150: hypothetical protein [K01551; EC 7.3.2.7, 7.3.-.-]
  tatA (C0J29_17500): twin-arginine translocase TatA/TatE family subunit [K03116]
  tatB (C0J29_23125): twin-arginine translocase subunit TatB [K03117]
  tatC (C0J29_17495): twin-arginine translocase subunit TatC [K03118]
  lepB (C0J29_10505): signal peptidase I [K03100; EC 3.4.21.89]
  C0J29_13335: signal peptidase II [K03101; EC 3.4.23.36]
